# Lysine biosynthesis - Yinghuangia sp. ASG 101
KEGG pathway yia00300
Organism: Yinghuangia sp. ASG 101 (Prokaryotes > Bacteria > Actinomycetota > Yinghuangia)
Genes are placed on KEGG's reference pathway by orthology. The organism may not use every step.
Class: Metabolism > Amino acid metabolism

## Lysine biosynthesis, succinyl-DAP pathway, aspartate => lysine (module M00016, complete in this genome)
(1) L-Aspartate => 4-Phospho-L-aspartate. ATP + L-Aspartate <=> ADP + 4-Phospho-L-aspartate (R00480, EC 2.7.2.4). Catalysed by aspartate kinase: LO772_18995.
(2) 4-Phospho-L-aspartate => L-Aspartate 4-semialdehyde. L-Aspartate 4-semialdehyde + Orthophosphate + NADP+ <=> 4-Phospho-L-aspartate + NADPH + H+ (R02291, EC 1.2.1.11). Catalysed by aspartate-semialdehyde dehydrogenase: LO772_19000.
(3) L-Aspartate 4-semialdehyde => (2S,4S)-4-Hydroxy-2,3,4,5-tetrahydrodipicolinate. L-Aspartate 4-semialdehyde + Pyruvate <=> (2S,4S)-4-Hydroxy-2,3,4,5-tetrahydrodipicolinate + H2O (R10147, EC 4.3.3.7). Catalysed by 4-hydroxy-tetrahydrodipicolinate synthase: dapA (LO772_23885).
(4) (2S,4S)-4-Hydroxy-2,3,4,5-tetrahydrodipicolinate => 2,3,4,5-Tetrahydrodipicolinate. 2,3,4,5-Tetrahydrodipicolinate + NAD+ + H2O <=> (2S,4S)-4-Hydroxy-2,3,4,5-tetrahydrodipicolinate + NADH + H+ (R04198, EC 1.17.1.8). Catalysed by 4-hydroxy-tetrahydrodipicolinate reductase: dapB (LO772_23860). Alternatively: 2,3,4,5-Tetrahydrodipicolinate + NADP+ + H2O <=> (2S,4S)-4-Hydroxy-2,3,4,5-tetrahydrodipicolinate + NADPH + H+ (R04199, EC 1.17.1.8). Catalysed by 4-hydroxy-tetrahydrodipicolinate reductase: dapB.
(5) 2,3,4,5-Tetrahydrodipicolinate => N-Succinyl-2-L-amino-6-oxoheptanedioate. Succinyl-CoA + 2,3,4,5-Tetrahydrodipicolinate + H2O <=> CoA + N-Succinyl-2-L-amino-6-oxoheptanedioate (R04365, EC 2.3.1.117). Catalysed by 2,3,4,5-tetrahydropyridine-2,6-dicarboxylate N-succinyltransferase: dapD (LO772_25990).
(6) N-Succinyl-2-L-amino-6-oxoheptanedioate <=> N-Succinyl-LL-2,6-diaminoheptanedioate. N-Succinyl-LL-2,6-diaminoheptanedioate + 2-Oxoglutarate <=> N-Succinyl-2-L-amino-6-oxoheptanedioate + L-Glutamate (R04475, EC 2.6.1.17). Catalysed by acetylornithine/N-succinyldiaminopimelate aminotransferase: LO772_28465; N-succinyldiaminopimelate aminotransferase: LO772_16960.
(7) N-Succinyl-LL-2,6-diaminoheptanedioate => LL-2,6-Diaminoheptanedioate. N-Succinyl-LL-2,6-diaminoheptanedioate + H2O <=> Succinate + LL-2,6-Diaminoheptanedioate (R02734, EC 3.5.1.18). Catalysed by succinyl-diaminopimelate desuccinylase: dapE (LO772_21305).
(8) LL-2,6-Diaminoheptanedioate <=> meso-2,6-Diaminoheptanedioate (R02735, EC 5.1.1.7). Catalysed by diaminopimelate epimerase: dapF (LO772_10110).
(9) meso-2,6-Diaminoheptanedioate => L-Lysine. meso-2,6-Diaminoheptanedioate <=> L-Lysine + CO2 (R00451, EC 4.1.1.20). Catalysed by diaminopimelate decarboxylase: lysA (LO772_12170), LO772_29410.

## Further reactions
* meso-2,6-Diaminoheptanedioate => UDP-N-acetylmuramoyl-L-alanyl-gamma-D-glutamyl-meso-2,6-diaminopimelate. ATP + UDP-N-acetylmuramoyl-L-alanyl-D-glutamate + meso-2,6-Diaminoheptanedioate <=> ADP + Orthophosphate + UDP-N-acetylmuramoyl-L-alanyl-gamma-D-glutamyl-meso-2,6-diaminopimelate (R02788, EC 6.3.2.13). Catalysed by UDP-N-acetylmuramoyl-L-alanyl-D-glutamate--2,6-diaminopimelate ligase: LO772_24640.
* UDP-N-acetylmuramoyl-L-alanyl-gamma-D-glutamyl-meso-2,6-diaminopimelate => UDP-N-acetylmuramoyl-L-alanyl-D-glutamyl-6-carboxy-L-lysyl-D-alanyl-D-alanine. ATP + UDP-N-acetylmuramoyl-L-alanyl-gamma-D-glutamyl-meso-2,6-diaminopimelate + D-Alanyl-D-alanine <=> ADP + Orthophosphate + UDP-N-acetylmuramoyl-L-alanyl-D-glutamyl-6-carboxy-L-lysyl-D-alanyl-D-alanine (R04617, EC 6.3.2.10). Catalysed by UDP-N-acetylmuramoyl-tripeptide--D-alanyl-D-alanine ligase: murF (LO772_24645).
* L-Homoserine <=> L-Aspartate 4-semialdehyde. L-Homoserine + NAD+ <=> L-Aspartate 4-semialdehyde + NADH + H+ (R01773, EC 1.1.1.3). Catalysed by homoserine dehydrogenase: LO772_12165.
* L-Homoserine <=> L-Aspartate 4-semialdehyde. L-Homoserine + NADP+ <=> L-Aspartate 4-semialdehyde + NADPH + H+ (R01775, EC 1.1.1.3). Catalysed by homoserine dehydrogenase: LO772_12165.

## Modules complete in this genome
* Lysine biosynthesis, succinyl-DAP pathway, aspartate => lysine (M00016)
